Phytohormone action > auxin > biosynthesis > indole-3-pyruvic acid (IPyA) pathway > tryptophan aminotransferase
Marchantia polymorpha, MapMan bin assignment (PLAZA 5.0)

Identifier: 11.2.1.1.1
Parent bin: Phytohormone action > auxin > biosynthesis > indole-3-pyruvic acid (IPyA) pathway

Genes assigned to this bin (1):
- Mapoly0032s0124
